Growth and developmental processes

Organism: Marchantia polymorpha
Source: Plant Reactome R-MPO-9030769; GO: developmental process (GO:0032502)

Inferred computationally, by protein orthology, from the curated rice pathway; names of forms and residue numbers follow that pathway's proteins.

Sub-pathways:
- Reproductive structure development
- Vegetative structure development

Genes (sub-pathways included) (68): Mp1g00230, Mp1g00270, Mp1g00830, Mp1g05630, Mp1g06190, Mp1g06270, Mp1g08940, Mp1g10440, Mp1g12750, Mp1g12880, Mp1g13260, Mp1g14910, Mp1g15530, Mp1g16880, Mp1g22140, Mp1g23640, Mp1g24460, Mp1g24780, Mp1g25870, Mp1g28890, Mp1g29210, Mp1g29330, Mp1g29380, Mp2g00460, Mp2g06170, Mp2g07920, Mp2g13820, Mp2g16090, Mp2g20000, Mp2g20720, Mp3g05910, Mp3g08480, Mp3g09040, Mp3g18090, Mp3g19570, Mp3g21150, Mp3g21170, Mp3g21660, Mp3g25350, Mp4g00040, Mp4g10120, Mp4g11110, Mp4g11210, Mp4g13360, Mp4g16940, Mp4g20740, Mp5g04120, Mp5g10560, Mp5g12010, Mp5g14100, Mp5g14130, Mp5g15150, Mp5g22560, Mp6g01150, Mp6g02750, Mp6g05370, Mp6g15310, Mp7g01050, Mp7g04170, Mp7g15230, Mp7g17250, Mp7g17410, Mp7g17540, Mp8g11830, Mp8g13470, MpUg00300, MpVg00440, PGM1